L-proline biosynthesis in Metarhizium anisopliae BRIP 53293

Class: Amino-acid biosynthesis. Proteins placed by automatic annotation (unreviewed entries).

Sub-pathway: L-glutamate 5-semialdehyde from L-glutamate
Step 2 of 2: glutamate-5-semialdehyde dehydrogenase (EC 1.2.1.41). Genes: H634G_08743 (A0A0D9NPJ7)
  L-glutamate 5-semialdehyde + phosphate + NADP(+) = L-glutamyl 5-phosphate + NADPH + H(+) [RHEA:19541]

Sub-pathway: L-glutamate 5-semialdehyde from L-ornithine
Step 1 of 1: ornithine aminotransferase (EC 2.6.1.13). Genes: H634G_07800 (A0A0D9NRY4), H634G_04990 (A0A0D9NZG1)
  a 2-oxocarboxylate + L-ornithine = L-glutamate 5-semialdehyde + an L-alpha-amino acid [RHEA:13877]

Sub-pathway: L-proline from L-glutamate 5-semialdehyde
Step 1 of 1: pyrroline-5-carboxylate reductase (EC 1.5.1.2). Genes: H634G_07226 (A0A0D9NTU7)
  L-proline + NADP(+) = (S)-1-pyrroline-5-carboxylate + NADPH + 2 H(+) [RHEA:14109]
